Organism: Arthrobacter glacialis. Proteins placed by automatic annotation (unreviewed entries).

Member: purine-nucleoside phosphorylase (EC 2.4.2.1). Genes: CVS27_03515 (A0A2S4A0A4)
  a purine 2'-deoxy-D-ribonucleoside + phosphate = a purine nucleobase + 2-deoxy-alpha-D-ribose 1-phosphate [RHEA:36431]

Pathway: purine nucleoside salvage (purine metabolism) in Arthrobacter glacialis.
